L-histidine degradation into L-glutamate in Rhizomicrobium palustre

Class: Amino-acid degradation. Proteins placed by automatic annotation (unreviewed entries).

Sub-pathway: N-formimidoyl-L-glutamate from L-histidine
Step 1 of 3: histidine ammonia-lyase (EC 4.3.1.3). Genes: hutH (FHS83_001895, A0A846N065)
  L-histidine = trans-urocanate + NH4(+) [RHEA:21232]
